# Endocrine resistance - Macaca thibetana thibetana (Pere David's macaque)
KEGG pathway mthb01522
Organism: Macaca thibetana thibetana (Pere David's macaque) (Eukaryotes > Animals > Mammals > Primates)
Projected from a reference pathway through KEGG orthologs, so not all of it need apply to this organism.
Class: Human Diseases > Drug resistance: antineoplastic

Endocrine therapy is a key treatment strategy to control or eradicate hormone-responsive breast cancer. The most commonly used endocrine therapy agents are selective estrogen receptor modulators (SERMs, e.g. tamoxifen), estrogen synthesis inhibitors (e.g. aromatase inhibitors (AIs) such as anastrozole, letrozole, and exemestane), and selective estrogen receptor down-regulators (SERDs, e.g. fulvestrant). However, resistance to these agents has become a major clinical obstacle. Mechanisms of endocrine resistance include loss of ER-alpha expression, altered expression of coactivators or coregulators that play a critical role in ER-mediated gene transcription, ligand-independent growth factor signaling cascades that activate kinases and ER-phosphorylation, altered availability of active tamoxifen metabolites regulated by drug-metabolizing enzymes, such as CYP2D6, and deregulation of the cell cycle and apoptotic machinery.

## Interactions and regulation (reference wiring, genes placed by orthology)
- Endoxifen inhibits ESR1/ESR2.
- Fulvestrant (JAN/USP/INN) inhibits ESR1/ESR2.
- Estradiol-17beta has lost its interaction with ESR1/ESR2.
- ESR1/ESR2 binds NCOA3 group (NCOA3, MED1, CARM1, 126937308 [CARM1]).
- Estradiol-17beta activates GPER1.
- GPER1 activates 126929358 [GNAS]/126929369 [GNAS].
- 126929358 [GNAS]/126929369 [GNAS] activates SRC and ADCY1 group (ADCY1, ADCY2, ADCY3, ADCY4, ADCY5, ADCY6, ADCY7, ADCY8, ADCY9).
- SRC activates MMP2/MMP9.
- MMP2/MMP9 activates HBEGF.
- HBEGF activates HBEGF.
- HBEGF activates EGFR.
- EGFR activates SHC1 group (SHC1, SHC2, SHC3, SHC4) and PIK3CA group (PIK3CA, PIK3CB, PIK3CD, PIK3R2, PIK3R1, PIK3R3).
- SHC1 group activates GRB2.
- GRB2 activates SOS1/SOS2.
- SOS1/SOS2 activates HRAS/KRAS/NRAS.
- HRAS/KRAS/NRAS activates ARAF/BRAF/RAF1.
- ARAF/BRAF/RAF1 activates MAP2K1/MAP2K2 by phosphorylation.
- MAP2K1/MAP2K2 activates MAPK1/MAPK3 by phosphorylation.
- MAPK1/MAPK3 activates JUN and FOS by phosphorylation.
- PIK3CA group indirectly activates AKT2/AKT3/AKT1.
- AKT2/AKT3/AKT1 indirectly activates MTOR.
- MTOR activates RPS6KB1/126935360 [RPS6KB].
- RPS6KB1/126935360 [RPS6KB] activates NCOA3 group, ESR1/ESR2 and FOS/JUN/SP1 by phosphorylation.
- NCOA3 group binds FOS/JUN/SP1.
- ADCY1 group activates 3',5'-Cyclic AMP.
- 3',5'-Cyclic AMP activates PRKACG/PRKACA/PRKACB.
- PRKACG/PRKACA/PRKACB inhibits ARAF/BRAF/RAF1 by phosphorylation.
- PRKACG/PRKACA/PRKACB activates ESR1/ESR2, NCOA3 group, FOS/JUN/SP1 and RPS6KB1/126935360 [RPS6KB] by phosphorylation.
- ESR1/ESR2 binds NCOR1.
- IGF1 activates IGF1R.
- IGF1R activates SHC1 group and PIK3CA group.
- GPER1 binds PTK2 and SRC.
- PTK2 binds SRC.
- PTK2 activates PIK3CA group.
- Tamoxifen (INN) activates GPER1.
- ERBB2 activates SHC1 group and PIK3CA group.
- NCOA3 group binds SRC.
- SRC activates ESR1/ESR2, NCOA3 group and FOS/JUN/SP1 by phosphorylation.
- MAPK11 group (MAPK11, MAPK12, MAPK13, MAPK14) activates ESR1/ESR2, NCOA3 group and FOS/JUN/SP1 by phosphorylation.
- JAG1/JAG2 activates NOTCH1 group (NOTCH1, NOTCH2, NOTCH3, NOTCH4).
- BCL2 inhibits BAX, BAD and BIK.
- MAPK10/MAPK9/MAPK8 activates ESR1/ESR2, NCOA3 group and FOS/JUN/SP1 by phosphorylation.
- MDM2 inhibits TP53.
- TP53 activates 126937619 [CDKN2A], CDKN2C, CDKN1A and CDKN1B.
- CDKN1A inhibits CDK4.
- CDK4 inhibits RB1.
- RB1 inhibits E2F1/E2F2/E2F3.
- 126937619 [CDKN2A] inhibits CDK4.
- CDKN1B inhibits CDK4.
- CDKN2C inhibits CDK4.
- CCND1 activates CDK4.
- DLL3/DLL1/DLL4 activates NOTCH1 group.

## Genes
- PIK3CA (126947557): phosphatidylinositol 4,5-bisphosphate 3-kinase catalytic subunit alpha isoform [K00922; EC 2.7.1.153]
- PIK3CB (126948170): phosphatidylinositol 4,5-bisphosphate 3-kinase catalytic subunit beta isoform [K00922; EC 2.7.1.153]
- PIK3CD (126952893): phosphatidylinositol 4,5-bisphosphate 3-kinase catalytic subunit delta isoform isoform X1 [K00922; EC 2.7.1.153]
- MMP2 (126945112): 72 kDa type IV collagenase [K01398; EC 3.4.24.24]
- MMP9 (126963805): matrix metalloproteinase-9 [K01403; EC 3.4.24.35]
- CDK4 (126930400): cyclin-dependent kinase 4 [K02089; EC 2.7.11.22]
- BAD (126935617): Bcl-2-antagonist of cell death [K02158]
- BAX (126943600): apoptosis regulator BAX isoform X1 [K02159]
- BCL2 (126941201): apoptosis regulator Bcl-2 [K02161]
- NOTCH1 (126936867): neurogenic locus notch homolog protein 1 [K02599]
- PIK3R2 (126942202): phosphatidylinositol 3-kinase regulatory subunit beta isoform X1 [K02649]
- PIK3R1 (126956531): phosphatidylinositol 3-kinase regulatory subunit alpha isoform X1 [K02649]
- PIK3R3 (126961422): phosphatidylinositol 3-kinase regulatory subunit gamma isoform X1 [K02649]
- HRAS (126935869): GTPase HRas isoform X1 [K02833]
- SOS1 (126933534): son of sevenless [K03099]
- SOS2 (126958499): son of sevenless [K03099]
- GPER1 (126950568): G-protein coupled estrogen receptor 1 [K04246]
- PRKACG (126937647): cAMP-dependent protein kinase catalytic subunit gamma [K04345; EC 2.7.11.11]
- PRKACA (126942437): cAMP-dependent protein kinase catalytic subunit alpha isoform X1 [K04345; EC 2.7.11.11]
- PRKACB (126963591): cAMP-dependent protein kinase catalytic subunit beta isoform X1 [K04345; EC 2.7.11.11]
- EGFR (126950202): epidermal growth factor receptor [K04361; EC 2.7.10.1]
- GRB2 (126939255): growth factor receptor-bound protein 2 [K04364]
- BRAF (126949633): B-Raf proto-oncogene serine/threonine-protein kinase [K04365; EC 2.7.11.1]
- RAF1 (126949054): RAF proto-oncogene serine/threonine-protein kinase [K04366; EC 2.7.11.1]
- MAP2K1 (126957976): mitogen-activated protein kinase kinase 1 [K04368; EC 2.7.12.2]
- MAP2K2 (126942673): mitogen-activated protein kinase kinase 2 [K04369; EC 2.7.12.2]
- MAPK1 (126929669): mitogen-activated protein kinase 1 [K04371; EC 2.7.11.24]
- MAPK3 (126944456): mitogen-activated protein kinase 3 isoform X1 [K04371; EC 2.7.11.24]
- FOS (126959543): protein c-Fos [K04379]
- MAPK10 (126954697): mitogen-activated protein kinase 8/9/10 (c-Jun N-terminal kinase) [K04440; EC 2.7.11.24]
- MAPK9 (126956917): mitogen-activated protein kinase 8/9/10 (c-Jun N-terminal kinase) [K04440; EC 2.7.11.24]
- MAPK8 (126963142): mitogen-activated protein kinase 8/9/10 (c-Jun N-terminal kinase) [K04440; EC 2.7.11.24]
- MAPK11 (126929437): p38 MAP kinase [K04441; EC 2.7.11.24]
- MAPK12 (126929447): p38 MAP kinase [K04441; EC 2.7.11.24]
- MAPK13 (126952773): p38 MAP kinase [K04441; EC 2.7.11.24]
- MAPK14 (126952775): p38 MAP kinase [K04441; EC 2.7.11.24]
- JUN (126962798): transcription factor AP-1 [K04448]
- TP53 (126939707): cellular tumor antigen p53 isoform X1 [K04451]
- AKT2 (126942032): RAC serine/threonine-protein kinase [K04456; EC 2.7.11.1]
- AKT3 (126943096): RAC serine/threonine-protein kinase [K04456; EC 2.7.11.1]
- AKT1 (126959416): RAC serine/threonine-protein kinase [K04456; EC 2.7.11.1]
- CCND1 (126935963): G1/S-specific cyclin-D1 [K04503]
- 126929358: guanine nucleotide-binding protein G(s) subunit alpha [K04632]
- 126929369: guanine nucleotide-binding protein G(s) subunit alpha [K04632]
- NCOR1 (126938786): nuclear receptor corepressor 1 isoform X1 [K04650]
- SP1 (126931105): transcription factor Sp1 isoform X1 [K04684]
- 126935360: ribosomal protein S6 kinase beta [K04688; EC 2.7.11.1]
- RPS6KB1 (126939388): ribosomal protein S6 kinase beta [K04688; EC 2.7.11.1]
- ERBB2 (126938415): receptor tyrosine-protein kinase erbB-2 isoform X1 [K05083; EC 2.7.10.1]
- IGF1R (126959327): insulin-like growth factor 1 receptor isoform X1 [K05087; EC 2.7.10.1]
- IGF1 (126931779): insulin-like growth factor I isoform X1 [K05459]
- ABCB11 (126932007): bile salt export pump isoform X1 [K05664]
- SRC (126964210): proto-oncogene tyrosine-protein kinase Src isoform X1 [K05704; EC 2.7.10.2]
- PTK2 (126961367): focal adhesion kinase 1 isoform X1 [K05725; EC 2.7.10.2]
- 126937308: LOW QUALITY PROTEIN: histone-arginine methyltransferase CARM1-like [K05931; EC 2.1.1.319]
- CARM1 (126942568): histone-arginine methyltransferase CARM1 isoform X1 [K05931; EC 2.1.1.319]
- DLL3 (126942003): delta-like protein 3 isoform X1 [K06051]
- DLL1 (126952479): delta-like protein 1 [K06051]
- DLL4 (126959819): delta-like protein 4 [K06051]
- JAG1 (126964413): protein jagged-1 isoform X1 [K06052]
- SHC1 (126933571): SHC-transforming protein 1 [K06279]
- RB1 (126940411): retinoblastoma-associated protein isoform X1 [K06618]
- E2F3 (126953853): transcription factor E2F3 isoform X1 [K06620]
- 126937619: cyclin-dependent kinase inhibitor 2A [K06621]
- CDKN2C (126961765): cyclin-dependent kinase inhibitor 2C [K06622]
- CDKN1B (126930782): cyclin-dependent kinase inhibitor 1B [K06624]
- CDKN1A (126952813): cyclin-dependent kinase inhibitor 1A [K06625]
- MDM2 (126931704): E3 ubiquitin-protein ligase Mdm2 isoform X1 [K06643; EC 2.3.2.27]
- MTOR (126952739): serine/threonine-protein kinase mTOR [K07203; EC 2.7.11.1]
- KRAS (126931572): GTPase KRas [K07827]
- NRAS (126930824): GTPase NRas [K07828]
- ADCY1 (126950155): adenylate cyclase 1 [K08041; EC 4.6.1.1]
- ADCY2 (126956053): adenylate cyclase 2 [K08042; EC 4.6.1.1]
- ADCY3 (126933644): adenylate cyclase 3 [K08043; EC 4.6.1.1]
- ADCY4 (126958798): adenylate cyclase 4 [K08044; EC 4.6.1.1]
- ADCY5 (126949094): adenylate cyclase 5 [K08045; EC 4.6.1.1]
- ADCY6 (126930150): adenylate cyclase 6 [K08046; EC 4.6.1.1]
- ADCY7 (126944901): adenylate cyclase 7 [K08047; EC 4.6.1.1]
- ADCY8 (126961343): adenylate cyclase 8 [K08048; EC 4.6.1.1]
- ADCY9 (126944580): adenylate cyclase 9 [K08049; EC 4.6.1.1]
- HBEGF (126957332): heparin-binding EGF-like growth factor [K08523]
- ESR1 (126952370): estrogen receptor isoform X1 [K08550]
- ESR2 (126959022): estrogen receptor beta isoform X1 [K08551]
- ARAF (126945567): A-Raf proto-oncogene serine/threonine-protein kinase [K08845; EC 2.7.11.1]
- E2F2 (126955302): transcription factor E2F2 [K09389]
- NCOA3 (126929087): nuclear receptor coactivator 3 isoform X1 [K11256; EC 2.3.1.48]
- MED1 (126938408): mediator of RNA polymerase II transcription subunit 1 [K15144]
- SHC2 (126942949): SHC-transforming protein 2 [K17447]
- SHC3 (126937656): SHC-transforming protein 3 [K17448]
- SHC4 (126958692): SHC-transforming protein 4 [K17449]
- E2F1 (126964352): transcription factor E2F1 [K17454]
- 126963595: cytochrome P450 family 2 subfamily D6 [K17712; EC 1.14.14.1]
- 126963596: cytochrome P450 family 2 subfamily D6 [K17712; EC 1.14.14.1]
- BIK (126963655): bcl-2-interacting killer isoform X1 [K18452]
- NOTCH2 (126931272): neurogenic locus notch homolog protein 2 isoform X1 [K20994]
- NOTCH3 (126942169): neurogenic locus notch homolog protein 3 [K20995]
- NOTCH4 (126953209): neurogenic locus notch homolog protein 4 [K20996]
- JAG2 (126958623): protein jagged-2 isoform X1 [K21635]
